# Prolactin signaling pathway - Pipistrellus kuhlii (Kuhl's pipistrelle)
KEGG pathway pkl04917
Organism: Pipistrellus kuhlii (Kuhl's pipistrelle) (Eukaryotes > Animals > Mammals > Chiroptera)
Derived from the reference map by orthology, which does not show that the pathway is active here.
Class: Organismal Systems > Endocrine system

Prolactin (PRL) is a polypeptide hormone known to be involved in a wide range of biological functions including osmoregulation, lactation, reproduction, growth and development, endocrinology and metabolism, brain and behavior, and immunomodulation. PRL mediates its action through PRLR, a transmembrane protein of the hematopoietin cytokine receptor superfamily. At the protein level, the long PRLR isoform (long-R) and several short PRLR isoforms (short-R) have been detected. Acting through the long-R, PRL activates many signaling cascades including Jak2/Stat, the major cascade, Src kinase, phosphatidylinositol-3-kinase (PI3K)/AKT, and mitogen-activated protein kinase (MAPK) pathways. PRL cannot activate Jak2/Stat5 through the short-R, but can activate pathways including MAPK and PI3K pathways.

Interactions and regulation (reference wiring, genes placed by orthology):
PRL activates PRLR.
PRLR activates JAK2.
JAK2 activates SHC1 group (SHC1, SHC2, SHC3, SHC4).
SHC1 group activates SRC and GRB2.
SRC activates PIK3CB group (PIK3CB, PIK3CA, PIK3CD, PIK3R1, PIK3R2, 118722550 [PIK3R1_2_3]).
PIK3CB group activates Phosphatidylinositol-3,4,5-trisphosphate.
Phosphatidylinositol-3,4,5-trisphosphate activates AKT2/AKT1/AKT3.
AKT2/AKT1/AKT3 inhibits FOXO3 by phosphorylation.
FOXO3 induces expression of GALT.
GRB2 activates SOS1/SOS2.
SOS1/SOS2 activates HRAS/KRAS/NRAS.
HRAS/KRAS/NRAS activates RAF1/118731837 [RAF1] and MAPK9/MAPK10/MAPK8.
MAPK9/MAPK10/MAPK8 activates MAPK13 group (MAPK13, MAPK14, MAPK12, MAPK11).
MAPK13 group activates MAPK3/MAPK1.
MAPK3/MAPK1 indirectly activates FOS.
FOS induces expression of CCND1.
RAF1/118731837 [RAF1] activates MAP2K1/MAP2K2 by phosphorylation.
RAF1/118731837 [RAF1] activates PIK3CB group.
RAF1/118731837 [RAF1] activates Phosphatidylinositol-3,4,5-trisphosphate.
AKT2/AKT1/AKT3 inhibits GSK3B by phosphorylation.
GSK3B inhibits CCND1 by phosphorylation.
MAP2K1/MAP2K2 activates MAPK3/MAPK1 by phosphorylation.
JAK2 activates STAT1 group (STAT1, STAT3, 118726601 [STAT5A], 118726604 [STAT5B]).
STAT1 group induces expression of CCND1, CISH, TNFSF11, ELF5, CSN2, LHCGR, ESR1/ESR2, IRF1, TH, PRLR, SLC2A2, GCK, CCND2 and INS.
CISH inhibits PRLR.
SOCS1 group (SOCS1, SOCS2, SOCS3, SOCS4, SOCS5, SOCS6, SOCS7) inhibits JAK2 and STAT1 group.
TNFSF11 activates TNFRSF11A.
TNFRSF11A indirectly activates NFKB1/RELA.
NFKB1/RELA induces expression of CCND1.
CGA/LHB activates LHCGR.
LHCGR indirectly activates 118718912 [CYP17A].

Genes:
TH (118713980): tyrosine 3-monooxygenase [K00501; EC 1.14.16.2]
118718912: steroid 17-alpha-hydroxylase\/17,20 lyase [K00512; EC 1.14.14.19, 1.14.14.32]
PIK3CB (118715291): phosphatidylinositol 4,5-bisphosphate 3-kinase catalytic subunit beta isoform isoform X1 [K00922; EC 2.7.1.153]
PIK3CA (118722506): phosphatidylinositol 4,5-bisphosphate 3-kinase catalytic subunit alpha isoform isoform X1 [K00922; EC 2.7.1.153]
PIK3CD (118731984): phosphatidylinositol 4,5-bisphosphate 3-kinase catalytic subunit delta isoform isoform X1 [K00922; EC 2.7.1.153]
GALT (118716380): galactose-1-phosphate uridylyltransferase isoform X1 [K00965; EC 2.7.7.12]
NFKB1 (118703354): nuclear factor NF-kappa-B p105 subunit isoform X1 [K02580]
PIK3R1 (118703803): phosphatidylinositol 3-kinase regulatory subunit alpha isoform X1 [K02649]
118722550: phosphatidylinositol 3-kinase regulatory subunit gamma [K02649]
PIK3R2 (118725879): phosphatidylinositol 3-kinase regulatory subunit beta isoform X1 [K02649]
HRAS (118717957): GTPase HRas [K02833]
GSK3B (118724168): glycogen synthase kinase-3 beta isoform X1 [K03083; EC 2.7.11.26]
SOS1 (118717255): son of sevenless homolog 1 isoform X1 [K03099]
SOS2 (118718513): son of sevenless homolog 2 isoform X1 [K03099]
LHCGR (118717345): lutropin-choriogonadotropic hormone receptor isoform X1 [K04248]
GRB2 (118704441): growth factor receptor-bound protein 2 isoform X1 [K04364]
RAF1 (118715231): RAF proto-oncogene serine/threonine-protein kinase isoform X1 [K04366; EC 2.7.11.1]
118731837: LOW QUALITY PROTEIN: RAF proto-oncogene serine/threonine-protein kinase-like [K04366; EC 2.7.11.1]
MAP2K1 (118719104): dual specificity mitogen-activated protein kinase kinase 1 isoform X1 [K04368; EC 2.7.12.2]
MAP2K2 (118731359): dual specificity mitogen-activated protein kinase kinase 2 isoform X1 [K04369; EC 2.7.12.2]
MAPK3 (118704886): mitogen-activated protein kinase 3 [K04371; EC 2.7.11.24]
MAPK1 (118725266): mitogen-activated protein kinase 1 isoform X1 [K04371; EC 2.7.11.24]
FOS (118715156): proto-oncogene c-Fos [K04379]
MAPK9 (118725940): mitogen-activated protein kinase 9 isoform X1 [K04440; EC 2.7.11.24]
MAPK10 (118728660): mitogen-activated protein kinase 10 isoform X1 [K04440; EC 2.7.11.24]
MAPK8 (118732117): mitogen-activated protein kinase 8 isoform X1 [K04440; EC 2.7.11.24]
MAPK13 (118705126): mitogen-activated protein kinase 13 [K04441; EC 2.7.11.24]
MAPK14 (118705127): mitogen-activated protein kinase 14 isoform X1 [K04441; EC 2.7.11.24]
MAPK12 (118714740): mitogen-activated protein kinase 12 [K04441; EC 2.7.11.24]
MAPK11 (118714741): mitogen-activated protein kinase 11 isoform X1 [K04441; EC 2.7.11.24]
JAK2 (118716550): tyrosine-protein kinase JAK2 isoform X1 [K04447; EC 2.7.10.2]
AKT2 (118702383): RAC-beta serine/threonine-protein kinase [K04456; EC 2.7.11.1]
AKT1 (118714856): RAC-alpha serine/threonine-protein kinase isoform X1 [K04456; EC 2.7.11.1]
AKT3 (118727672): RAC-gamma serine/threonine-protein kinase isoform X1 [K04456; EC 2.7.11.1]
CCND1 (118712764): G1/S-specific cyclin-D1 isoform X1 [K04503]
INS (118713982): insulin [K04526]
STAT3 (118726602): signal transducer and activator of transcription 3 isoform X1 [K04692]
SOCS1 (118703838): suppressor of cytokine signaling 1 [K04694]
SOCS2 (118729108): suppressor of cytokine signaling 2 [K04695]
SOCS3 (118704555): suppressor of cytokine signaling 3 [K04696]
SOCS4 (118717809): suppressor of cytokine signaling 4 [K04697]
SOCS5 (118717322): suppressor of cytokine signaling 5 [K04698]
SOCS6 (118707442): suppressor of cytokine signaling 6 [K04699]
SOCS7 (118732280): suppressor of cytokine signaling 7 isoform X1 [K04699]
CISH (118715631): cytokine-inducible SH2-containing protein [K04701]
RELA (118706879): transcription factor p65 isoform X1 [K04735]
PRLR (118703609): prolactin receptor [K05081]
TNFRSF11A (118707437): tumor necrosis factor receptor superfamily member 11A [K05147]
PRL (118723061): prolactin [K05439]
TNFSF11 (118730609): tumor necrosis factor ligand superfamily member 11 [K05473]
SRC (118707487): proto-oncogene tyrosine-protein kinase Src isoform X1 [K05704; EC 2.7.10.2]
SHC1 (118721351): SHC-transforming protein 1 isoform X1 [K06279]
SLC2A2 (118723607): MFS transporter, SP family, solute carrier family 2 (facilitated glucose transporter), member 2 [K07593]
KRAS (118730853): GTPase KRas isoform X1 [K07827]
NRAS (118727253): GTPase NRas [K07828]
LHB (118712153): LOW QUALITY PROTEIN: lutropin subunit beta [K08521]
CGA (118705579): glycoprotein hormones alpha chain isoform X1 [K08522]
ESR1 (118705569): estrogen receptor [K08550]
ESR2 (118716877): estrogen receptor beta [K08551]
FOXO3 (118705865): forkhead box protein O3 [K09408]
IRF1 (118711586): interferon regulatory factor 1 isoform X1 [K09444]
CCND2 (118728810): G1/S-specific cyclin-D2 [K10151]
STAT1 (118709492): signal transducer and activator of transcription 1-alpha/beta isoform X1 [K11220]
118726601: signal transducer and activator of transcription 5A isoform X1 [K11223]
118726604: signal transducer and activator of transcription 5B isoform X1 [K11224]
GCK (118717989): hexokinase-4 isoform X1 [K12407; EC 2.7.1.2]
ELF5 (118712702): ETS-related transcription factor Elf-5 isoform X1 [K17101]
CSN2 (118709604): beta-casein [K17107]
CSN2 (118709780): beta-casein [K17107]
SHC2 (118711420): SHC-transforming protein 2 isoform X1 [K17447]
SHC3 (118708684): SHC-transforming protein 3 [K17448]
SHC4 (118721624): SHC-transforming protein 4 [K17449]
